Tetrahydrofolate biosynthesis in Carassius auratus

Class: Cofactor biosynthesis. Proteins placed by automatic annotation (unreviewed entries).

Sub-pathway: 5,6,7,8-tetrahydrofolate from 7,8-dihydrofolate
Step 1 of 1: dihydrofolate reductase (EC 1.5.1.3). Genes: LOC113061569 (A0A6P6LSU6), LOC113075821 (A0A6P6N5D8)
  (6S)-5,6,7,8-tetrahydrofolate + NADP(+) = 7,8-dihydrofolate + NADPH + H(+) [RHEA:15009]
